Arginine and proline metabolism in Lactobacillus nodensis DSM 19682 JCM 14932 NBRC 107160
Subsystem of EMBL GEMs Lactobacillus nodensis DSM 19682 JCM 14932 NBRC 107160, a genome-scale metabolic model of Lactobacillus nodensis DSM 19682 JCM 14932 NBRC 107160. It holds 13 reactions and 11 genes.
The model file names no subsystems; reactions are grouped by the subsystem or pathway that their identifiers have in BiGG, VMH, KEGG or MetaCyc, so a group may be only a fragment of its pathway.

1. 4-aminobutyrate transaminase (ABTA), EC 2.6.1.19
   4-Aminobutanoate + 2-Oxoglutarate → L-Glutamate + Succinic semialdehyde  (cytosol)
   Genes: WP_025025357.1

2. Glutamate 5-kinase (GLU5K), EC 2.7.2.11
   ATP + L-Glutamate → ADP + L-Glutamate 5-phosphate  (cytosol)
   Genes: WP_025024995.1

3. Glutamate 5 semialdehyde dehydrogenase (G5SD2), EC 1.2.1.41
   L-Glutamate 5-phosphate + H+ + NADH → L-Glutamate 5-semialdehyde + NAD+ + Phosphate  (cytosol)

4. L-glutamate 5-semialdehyde dehydratase (spontaneous) (G5SADs)
   L-Glutamate 5-semialdehyde → 1-Pyrroline-5-carboxylate + H+ + H2O  (cytosol)
   Genes: none (spontaneous)

5. Pyrroline-5-carboxylate reductase (P5CR), EC 1.5.1.2
   1-Pyrroline-5-carboxylate + 2 H+ + NADPH → NADP+ + L-Proline  (cytosol)
   Genes: WP_025023512.1

6. Pyrroline-5-carboxylate reductase(nadh) (P5CRx), EC 1.5.99.8
   1-Pyrroline-5-carboxylate + 2 H+ + NADH → NAD+ + L-Proline  (cytosol)
   Genes: WP_025023512.1 or WP_025023608.1

7. Succinate-semialdehyde dehydrogenase (NAD) (SSALx), EC 1.2.1.24
   H2O + NAD+ + Succinic semialdehyde → 2 H+ + NADH + Succinate  (cytosol)
   Genes: WP_025023809.1

8. Succinate-semialdehyde dehydrogenase (NADP) (SSALy), EC 1.2.1.79
   H2O + NADP+ + Succinic semialdehyde → 2 H+ + NADPH + Succinate  (cytosol)
   Genes: WP_025023809.1

9. Carbamoyl-phosphate synthase (glutamine-hydrolysing) (CBPS), EC 6.3.5.5
   2 ATP + L-Glutamine + H2O + Bicarbonate → 2 ADP + Carbamoyl phosphate + L-Glutamate + 2 H+ + Phosphate  (cytosol)
   Genes: WP_025024294.1 and WP_081776125.1

10. Ornithine carbamoyltransferase (OCBT), EC 2.1.3.3
   Carbamoyl phosphate + Ornithine ⇌ L-Citrulline + H+ + Phosphate  (cytosol)
   Genes: WP_025023373.1 or WP_025024887.1

11. Argininosuccinate synthase (ARGSS), EC 6.3.4.5
   L-Aspartate + ATP + L-Citrulline → AMP + N(omega)-(L-Arginino)succinate + H+ + Diphosphate  (cytosol)
   Genes: WP_034542874.1

12. Argininosuccinate lyase (ARGSL), EC 4.3.2.1
   N(omega)-(L-Arginino)succinate ⇌ L-Arginine + Fumarate  (cytosol)
   Genes: WP_025024426.1

13. Ornithine transaminase (ORNTA), EC 2.6.1.13
   2-Oxoglutarate + Ornithine → L-Glutamate + L-Glutamate 5-semialdehyde  (cytosol)

Genes: WP_025025357.1, WP_025024426.1, WP_034542874.1, WP_025024294.1, WP_081776125.1, WP_025024995.1, WP_025023373.1, WP_025024887.1, WP_025023512.1, WP_025023608.1, WP_025023809.1